Organism: Bifidobacterium longum NCC2705. Proteins placed by automatic annotation (unreviewed entries).

Member: aconitate hydratase (EC 4.2.1.3); 2-methylisocitrate dehydratase (EC 4.2.1.99). Genes: acn (BL1397, Q8G4I5)
  citrate = D-threo-isocitrate [RHEA:10336]
  (2S,3R)-3-hydroxybutane-1,2,3-tricarboxylate = 2-methyl-cis-aconitate + H2O [RHEA:17941]

Pathway: propanoate degradation (organic acid metabolism) in Bifidobacterium longum NCC2705.
